EMBL GEMs Salipiger mucosus DSM 16094: NAD Metabolism
Organism: Salipiger mucosus DSM 16094
5 reactions and 4 genes.
The model file names no subsystems; reactions are grouped by the subsystem or pathway that their identifiers have in BiGG, VMH, KEGG or MetaCyc, so a group may be only a fragment of its pathway.

1. Nicotinate-mononucleotide adenylyltransferase, EC 6.3.5.1
   ATP + Deamino-NAD+ + L-Glutamine + H2O → AMP + L-Glutamate + H+ + Nicotinamide adenine dinucleotide + Diphosphate  (cytosol)
   Genes: WP_020041957.1

2. Nicotinamide ribonucleotide phosphohydrolase, EC 3.1.3.5
   H2O + NMN → Phosphate + N Ribosylnicotinamide C11H15N2O5  (cytosol)
   Genes: WP_020038868.1 or WP_020038950.1

3. Purine nucleoside phosphorylase, EC 2.4.2.1
   Phosphate + N Ribosylnicotinamide C11H15N2O5 ⇌ H+ + Nicotinamide + Alpha-D-Ribose 1-phosphate  (cytosol)
   Genes: WP_020038889.1

4. Nicotinate D-ribonucleotide synthase (ATP), EC 2.7.1.173
   ATP + Nicotinate D-ribonucleoside → ADP + H+ + Nicotinate D-ribonucleotide  (cytosol)
   Genes: WP_020038868.1 or WP_020038950.1

5. 5'-nucleotidase, EC 3.1.3.5
   H2O + Nicotinate D-ribonucleotide → Phosphate + Nicotinate D-ribonucleoside  (cytosol)